MapMan bin: RNA processing > organelle machinery > post-transcriptional gene expression regulation > plastidial RNA processing factor (SVR7)
Species: Triticum turgidum
Database: MapMan bin assignment (PLAZA 5.0)
Identifier: 16.11.5.9
Parent bin: RNA processing > organelle machinery > post-transcriptional gene expression regulation

Genes assigned to this bin (2):
- TRITD4Bv1G147690
- TRITD4Av1G022880
